Urate degradation in Paracoccus aestuarii

Class: Purine metabolism. Proteins placed by automatic annotation (unreviewed entries).

Other members. Genes: puuE (D3P06_07275, A0A418ZXY8)
